One subsystem of EMBL GEMs Stappia stellulata DSM 5886, a genome-scale metabolic model of Stappia stellulata DSM 5886: 3 reactions and 4 genes.
The model file names no subsystems; reactions are grouped by the subsystem or pathway that their identifiers have in BiGG, VMH, KEGG or MetaCyc, so a group may be only a fragment of its pathway.

1. Alcohol dehydrogenase  glycerol  NADP, EC 1.1.1.72
   D-Glyceraldehyde + H+ + NADPH -> Glycerol + NADP+  (cytosol)
   Genes: WP_029058611.1

2. Dihydroxyacetone kinase, EC 2.7.1.29
   ATP + Dihydroxyacetone -> ADP + Dihydroxyacetone phosphate + H+  (cytosol)
   Genes: WP_029059279.1 or WP_051242491.1

3. D-Glyceraldehyde dehydrogenase, EC 1.2.1.3
   D-Glyceraldehyde + H2O + NAD+ -> (R)-Glycerate + 2 H+ + NADH  (cytosol)
   Genes: WP_029059995.1

Subsystem: Glycerolipid metabolism